One subsystem of Aeromonas_bestiarum_S11_bc11__testmultiplegenomes_RAST_fbamodel_SEED_model (TheMEMOLab/SalmonMicrobialGenomeAtlas_SMGA), a genome-scale metabolic model of Aeromonas bestiarum: 21 reactions and 16 genes.
The model file names no subsystems; reactions are grouped by the subsystem or pathway that their identifiers have in BiGG, VMH, KEGG or MetaCyc, so a group may be only a fragment of its pathway.

1. Uroporphyrinogen I carboxy-lyase, EC 4.1.1.37
   4 H+ + UroporphyrinogenI -> 4 CO2 + CoproporphyrinogenI  (cytosol_0)
   Genes: Aeromonas_bestiarum_S11_bc11__testmultiplegenomes.RAST.CDS.1143

2. ATP:cob(I)yrinic acid-a,c-diamide Cobeta-adenosyltransferase, EC 2.5.1.17
   ATP + H+ + Cob(I)yrinate diamide -> Triphosphate + Adenosyl cobyrinate diamide  (cytosol_0)
   Genes: Aeromonas_bestiarum_S11_bc11__testmultiplegenomes.RAST.CDS.542 or Aeromonas_bestiarum_S11_bc11__testmultiplegenomes.RAST.CDS.2188

3. 5 aminolevulinate hydro lyase adding 5 aminolevulinate and cyclizing porphobilinogen forming, EC 4.2.1.24
   2 5-Aminolevulinate -> 2 H2O + H+ + Porphobilinogen  (cytosol_0)
   Genes: Aeromonas_bestiarum_S11_bc11__testmultiplegenomes.RAST.CDS.353

4. porphobilinogen 4 2 carboxyethyl 3 carboxymethylpyrrol 2 ylmethyltransferase hydrolysing, EC 2.5.1.61, 4.3.1.8
   H2O + 4 Porphobilinogen -> 4 NH3 + Hydroxymethylbilane  (cytosol_0)
   Genes: Aeromonas_bestiarum_S11_bc11__testmultiplegenomes.RAST.CDS.4446

5. Hydroxymethylbilane hydro-lyase(cyclizing), EC 4.2.1.75
   Hydroxymethylbilane <-> H2O + UroporphyrinogenIII  (cytosol_0)
   Genes: Aeromonas_bestiarum_S11_bc11__testmultiplegenomes.RAST.CDS.4447

6. Uroporphyrinogen-III carboxy-lyase, EC 4.1.1.37
   4 H+ + UroporphyrinogenIII -> 4 CO2 + CoproporphyrinogenIII  (cytosol_0)
   Genes: Aeromonas_bestiarum_S11_bc11__testmultiplegenomes.RAST.CDS.1143

7. coproporphyrinogen III S adenosyl L methionine oxidoreductasedecarboxylating, EC 1.3.98.3, 1.3.99.22
   2 S-Adenosyl-L-methionine + CoproporphyrinogenIII -> 2 CO2 + 2 L-Methionine + ProtoporphyrinogenIX + 2 5'-Deoxyadenosine  (cytosol_0)
   Genes: Aeromonas_bestiarum_S11_bc11__testmultiplegenomes.RAST.CDS.179

8. Coproporphyrinogen:oxygen oxidoreductase(decarboxylating), EC 1.3.3.3
   O2 + 2 H+ + CoproporphyrinogenIII -> 2 H2O + 2 CO2 + ProtoporphyrinogenIX  (cytosol_0)
   Genes: Aeromonas_bestiarum_S11_bc11__testmultiplegenomes.RAST.CDS.186

9. S-Adenosyl-L-methionine:uroporphyrin-III C-methyltransferase, EC 1.3.1.76
   NAD + Precorrin 2 <-> NADH + 2 H+ + Sirohydrochlorin  (cytosol_0)
   Genes: Aeromonas_bestiarum_S11_bc11__testmultiplegenomes.RAST.CDS.2908 or Aeromonas_bestiarum_S11_bc11__testmultiplegenomes.RAST.CDS.572 or Aeromonas_bestiarum_S11_bc11__testmultiplegenomes.RAST.CDS.4101

10. S-Adenosyl-L-methionine:uroporphyrin-III C-methyltransferase, EC 4.99.1.4
   2 H+ + Siroheme <-> Sirohydrochlorin + Fe2+  (cytosol_0)
   Genes: Aeromonas_bestiarum_S11_bc11__testmultiplegenomes.RAST.CDS.572 or Aeromonas_bestiarum_S11_bc11__testmultiplegenomes.RAST.CDS.4101 or Aeromonas_bestiarum_S11_bc11__testmultiplegenomes.RAST.CDS.2908

11. protoheme ferro lyase protoporphyrin forming, EC 4.99.1.1
   Protoporphyrin + Fe2+ <-> Heme + 2 H+  (cytosol_0)
   Genes: Aeromonas_bestiarum_S11_bc11__testmultiplegenomes.RAST.CDS.2257

12. protoheme IX farnesyltransferase, EC 2.5.1.-
   H2O + Heme + Farnesyldiphosphate -> PPi + H+ + hemeO  (cytosol_0)
   Genes: Aeromonas_bestiarum_S11_bc11__testmultiplegenomes.RAST.CDS.4335 or Aeromonas_bestiarum_S11_bc11__testmultiplegenomes.RAST.CDS.1782

13. Fe(II):oxygen oxidoreductase, EC 1.16.3.1
   O2 + 4 H+ + 4 Fe2+ -> 2 H2O + 4 fe3  (cytosol_0)
   Genes: Aeromonas_bestiarum_S11_bc11__testmultiplegenomes.RAST.CDS.900

14. (S)-4-Amino-5-oxopentanoate 4,5-aminomutase, EC 5.4.3.8
   5-Aminolevulinate <-> L-Glutamate1-semialdehyde  (cytosol_0)
   Genes: Aeromonas_bestiarum_S11_bc11__testmultiplegenomes.RAST.CDS.4053

15. ATP:cobinamide Cobeta-adenosyltransferase, EC 2.5.1.17
   ATP + H+ + Cobinamide -> Triphosphate + Adenosyl cobinamide  (cytosol_0)
   Genes: Aeromonas_bestiarum_S11_bc11__testmultiplegenomes.RAST.CDS.542 or Aeromonas_bestiarum_S11_bc11__testmultiplegenomes.RAST.CDS.2188

16. Adenosyl cobinamide kinase, EC 2.7.1.156
   ATP + Adenosyl cobinamide -> H+ + ADP + Adenosyl cobinamide phosphate  (cytosol_0)
   Genes: unknown gene

17. Adenosyl cobinamide phosphate guanyltransferase, EC 2.7.7.62
   GTP + Adenosyl cobinamide phosphate -> PPi + H+ + Adenosylcobinamide-GDP  (cytosol_0)
   Genes: unknown gene

18. Adenosylcobalamin 5'-phosphate synthase, EC 2.7.8.26
   Adenosylcobinamide-GDP + alpha-Ribazole -> H+ + Calomide + GMP  (cytosol_0)
   Genes: unknown gene

19. ATP:cob(I)alamin Co-beta-adenosyltransferase, EC 2.5.1.17
   ATP + Cbl -> Calomide + Triphosphate  (cytosol_0)
   Genes: Aeromonas_bestiarum_S11_bc11__testmultiplegenomes.RAST.CDS.542 or Aeromonas_bestiarum_S11_bc11__testmultiplegenomes.RAST.CDS.2188

20. Nicotinate nucleotide dimethylbenzimidazole phospho D ribosyltransferase, EC 2.4.2.21
   Nicotinate ribonucleotide + Dimethylbenzimidazole -> Niacin + H+ + alpha-Ribazole 5'-phosphate  (cytosol_0)
   Genes: unknown gene

21. alpha-ribazole 5-phosphate phosphatase, EC 3.1.3.73
   alpha-Ribazole 5'-phosphate + H2O -> alpha-Ribazole + Phosphate  (cytosol_0)
   Genes: unknown gene

Genes: Aeromonas_bestiarum_S11_bc11__testmultiplegenomes.RAST.CDS.2257, Aeromonas_bestiarum_S11_bc11__testmultiplegenomes.RAST.CDS.1143, Aeromonas_bestiarum_S11_bc11__testmultiplegenomes.RAST.CDS.4446, Aeromonas_bestiarum_S11_bc11__testmultiplegenomes.RAST.CDS.4447, Aeromonas_bestiarum_S11_bc11__testmultiplegenomes.RAST.CDS.542, Aeromonas_bestiarum_S11_bc11__testmultiplegenomes.RAST.CDS.2188, Aeromonas_bestiarum_S11_bc11__testmultiplegenomes.RAST.CDS.4335, Aeromonas_bestiarum_S11_bc11__testmultiplegenomes.RAST.CDS.1782, Aeromonas_bestiarum_S11_bc11__testmultiplegenomes.RAST.CDS.353, Aeromonas_bestiarum_S11_bc11__testmultiplegenomes.RAST.CDS.2908, Aeromonas_bestiarum_S11_bc11__testmultiplegenomes.RAST.CDS.572, Aeromonas_bestiarum_S11_bc11__testmultiplegenomes.RAST.CDS.4101, Aeromonas_bestiarum_S11_bc11__testmultiplegenomes.RAST.CDS.4053, Aeromonas_bestiarum_S11_bc11__testmultiplegenomes.RAST.CDS.179, Aeromonas_bestiarum_S11_bc11__testmultiplegenomes.RAST.CDS.186, Aeromonas_bestiarum_S11_bc11__testmultiplegenomes.RAST.CDS.900

Subsystem: Porphyrin and chlorophyll metabolism